Sulfur metabolism in Clostridium chromiireducens DSM 23318
Subsystem of EMBL GEMs Clostridium chromiireducens DSM 23318, a genome-scale metabolic model of Clostridium chromiireducens DSM 23318. It holds 5 reactions and 3 genes.
The model file names no subsystems; reactions are grouped by the subsystem or pathway that their identifiers have in BiGG, VMH, KEGG or MetaCyc, so a group may be only a fragment of its pathway.

1. FMNH2 dependent monooxygenase (FDMOtau)
   Reduced FMN + O2 + Taurine -> Aminoacetaldehyde + FMN + H+ + H2O + Sulfite  (cytosol)

2. Aminoacetaldehyde oxidation (ALDD31)
   Aminoacetaldehyde + H2O + NAD+ -> Glycine + 2 H+ + NADH  (cytosol)
   Genes: WP_079439220.1

3. Sulfite reductase (ferredoxin dependent) (SULR3)
   8 H+ + Sulfite + 3 Ferredoxin (reduced form 4:2) -> 3 H2O + Hydrogen sulfide + 3 Ferredoxin (oxidized form 4:2)  (cytosol)
   Genes: WP_079439573.1 and WP_079440373.1

4. Sulfite reductase (NADPH2) (SULRi), EC 1.8.1.2
   5 H+ + 3 NADPH + Sulfite -> 3 H2O + Hydrogen sulfide + 3 NADP+  (cytosol)
   Genes: WP_079439573.1 and WP_079440373.1

5. Metanesulfonate reductase  NADPH2 (MSULR), EC 1.8.2.2
   3 H2O + 3 NADP+ + Methanethiol <-> 4 H+ + Methanesulfonate + 3 NADPH  (cytosol)

Genes: WP_079439220.1, WP_079439573.1, WP_079440373.1